# RNA biosynthesis > DNA-dependent RNA polymerase (Pol) complexes > Pol I-V shared regulatory components > subunit 4

Organism: Petunia axillaris
Source: MapMan bin assignment (PLAZA 5.0)

Genes assigned to this bin (4):
Peaxi162Scf00098g01412, Peaxi162Scf00604g00013, Peaxi162Scf00717g00212, Peaxi162Scf00811g00442

Identifier: 15.1.6.2
Parent bin: RNA biosynthesis > DNA-dependent RNA polymerase (Pol) complexes > Pol I-V shared regulatory components
